Organism: Zoysia japonica ssp. nagirizaki
Source: MapMan bin assignment (PLAZA 5.0)

Genes assigned to this bin (2):
- Zjn_sc00092.1.g01190.1.sm.mkhc
- Zjn_sc00088.1.g00570.1.sm.mkhc

MapMan bin: Protein biosynthesis > ribosome biogenesis > large ribosomal subunit (LSU) > LSU processome > pre-60S ribosomal subunit nuclear export > NOC export complexes > component NOC2
Identifier: 17.1.2.2.2.1.2
Parent bin: Protein biosynthesis > ribosome biogenesis > large ribosomal subunit (LSU) > LSU processome > pre-60S ribosomal subunit nuclear export > NOC export complexes
